Organism: Spirodela polyrhiza
Source: MapMan bin assignment (MapMan store resource 545)

Genes assigned to this bin (2):
- spipo16g0056200
- spipo1g0012300

MapMan bin: Protein homeostasis > ubiquitin-proteasome system > N-degron pathways > Pro/N-degron pathway > GID ubiquitination complex > component GID7
Identifier: 19.2.1.3.1.7
Parent bin: Protein homeostasis > ubiquitin-proteasome system > N-degron pathways > Pro/N-degron pathway > GID ubiquitination complex
